One subsystem of Alcaligenes sp. CHO6 (Dengtongchu/Genome-metabolic-model), a genome-scale metabolic model of Alcaligenes sp. CHO6: 24 reactions and 27 genes.
The model file names no subsystems; reactions are grouped by the subsystem or pathway that their identifiers have in BiGG, VMH, KEGG or MetaCyc, so a group may be only a fragment of its pathway.

1. 3-hydroxyisobutyryl-CoA hydrolase, EC 3.1.2.4
   (S)-3-Hydroxyisobutyryl-CoA + H2O -> 3-Hydroxy-2-methylpropanoate + CoA + H+  (cytosol)
   Genes: WP_059317603.1
   MetaNetX MNXR137943

2. 3-hydroxyisobutyrate dehydrogenase, EC 1.1.1.35
   3-Hydroxy-2-methylpropanoate + NAD+ -> H+ + (S)-Methylmalonate semialdehyde + NADH  (cytosol)
   Genes: WP_336579473.1
   MetaNetX MNXR100633

3. L 3 aminoisobutyrate transaminase
   L-Alanine + (S)-Methylmalonate semialdehyde <-> L-3-Amino-isobutanoate + Pyruvate  (cytosol)
   Genes: WP_003803174.1

4. 2-aceto-2-hydroxybutanoate synthase, EC 2.2.1.6
   2-Oxobutanoate + H+ + Pyruvate -> (S)-2-Aceto-2-hydroxybutanoate + CO2  (cytosol)
   Genes: WP_003800576.1 or WP_003801077.1 or (WP_003801075.1 and WP_003801077.1)
   Rhea 27654, 27655; KEGG R08648; MetaNetX MNXR95260

5. Ketol-acid reductoisomerase (2-Acetolactate), EC 1.1.1.86
   (S)-2-Aceto-2-hydroxybutanoate + H+ + NADPH <-> (R)-2,3-Dihydroxy-3-methylpentanoate + NADP+  (cytosol)
   Genes: WP_003801073.1
   Rhea 13493, 13494; MetaNetX MNXR100902

6. Dihydroxy-acid dehydratase (2,3-dihydroxy-3-methylpentanoate), EC 4.2.1.9
   (R)-2,3-Dihydroxy-3-methylpentanoate -> (S)-3-Methyl-2-oxopentanoate + H2O  (cytosol)
   Genes: WP_336579900.1
   Rhea 27694, 27695; KEGG R05070; MetaNetX MNXR97359

7. Isoleucine transaminase, EC 2.6.1.42
   2-Oxoglutarate + L-Isoleucine <-> (S)-3-Methyl-2-oxopentanoate + L-Glutamate  (cytosol)
   Genes: WP_003804381.1
   Rhea 24801, 24802; KEGG R02199; MetaNetX MNXR96228

8. Leucine transaminase (irreversible), EC 2.6.1.42, 2.6.1.6, 2.6.1.67
   4-Methyl-2-oxopentanoate + L-Glutamate -> 2-Oxoglutarate + L-Leucine  (cytosol)
   Genes: WP_003804381.1 or WP_003805245.1
   Rhea 18321, 18322; KEGG R01090; MetaNetX MNXR96229

9. Valine transaminase, EC 2.6.1.42, 2.6.1.6
   2-Oxoglutarate + L-Valine <-> 3-Methyl-2-oxobutanoate + L-Glutamate  (cytosol)
   Genes: WP_003804381.1
   Rhea 24813, 24814; KEGG R01214; MetaNetX MNXR96230

10. 2-isopropylmalate synthase, EC 2.3.3.13
   3-Methyl-2-oxobutanoate + Acetyl-CoA + H2O -> 3-Carboxy-3-hydroxy-4-methylpentanoate + CoA + H+  (cytosol)
   Genes: WP_207307440.1
   Rhea 21524, 21525; KEGG R01213; MetaNetX MNXR100879

11. 2-isopropylmalate hydratase, EC 4.2.1.33
   2-Isopropylmaleate + H2O <-> 3-Carboxy-3-hydroxy-4-methylpentanoate  (cytosol)
   Genes: WP_003799576.1 or WP_003800514.1 or (WP_003799576.1 and WP_336579440.1)
   Rhea 16293, 16294; KEGG R03968; MetaNetX MNXR100826

12. Valine-pyruvate aminotransferase, EC 2.6.1.66
   3-Methyl-2-oxobutanoate + L-Alanine <-> Pyruvate + L-Valine  (cytosol)
   Genes: WP_003805199.1 or WP_301606773.1
   Rhea 22912, 22913; KEGG R01215; MetaNetX MNXR105217

13. Acetolactate synthase, EC 2.2.1.6
   H+ + 2 Pyruvate -> (S)-2-Acetolactate + CO2  (cytosol)
   Genes: WP_003800576.1 or WP_003801077.1 or (WP_003801075.1 and WP_003801077.1)
   Rhea 25249, 25250; KEGG R00226; MetaNetX MNXR95271

14. Ketol-acid reductoisomerase (2,3-dihydroxy-3-methylbutanoate), EC 1.1.1.383, 1.1.1.86
   (R)-2,3-Dihydroxy-3-methylbutanoate + NADP+ <-> (S)-2-Acetolactate + H+ + NADPH  (cytosol)
   Genes: WP_003801073.1
   Rhea 22068, 22069; KEGG R04439; MetaNetX MNXR97523

15. Acyl CoA dehydrogenase  isobutyryl CoA, EC 1.3.99.2
   2 Isobutyryl-CoA + O2 -> 2 2-Methylprop-2-enoyl-CoA + 2 H2O  (cytosol)
   Genes: WP_336580039.1 or WP_336580040.1
   MetaNetX MNXR95362

16. Dihydroxy-acid dehydratase (2,3-dihydroxy-3-methylbutanoate), EC 4.2.1.9
   (R)-2,3-Dihydroxy-3-methylbutanoate -> 3-Methyl-2-oxobutanoate + H2O  (cytosol)
   Genes: WP_336579900.1
   Rhea 24809, 24810; KEGG R04441; MetaNetX MNXR97358

17. IBHH
   2 methylbutyraldehyde + NADH <-> H+ + Isobutanol + NAD+  (cytosol)
   Genes: WP_059318038.1

18. 3-isopropylmalate dehydrogenase, EC 1.1.1.85
   3-Carboxy-2-hydroxy-4-methylpentanoate + NAD+ -> 3-Carboxy-4-methyl-2-oxopentanoate + H+ + NADH  (cytosol)
   Genes: WP_336579279.1 or WP_336579441.1
   Rhea 10892, 10893; KEGG R04426; MetaNetX MNXR100878

19. 2-Oxo-4-methyl-3-carboxypentanoate decarboxylation, EC 1.1.1.85
   3-Carboxy-4-methyl-2-oxopentanoate + H+ -> 4-Methyl-2-oxopentanoate + CO2  (cytosol)
   Genes: none (spontaneous)
   Rhea 25078, 25079; KEGG R01652; MetaNetX MNXR102180

20. 3-isopropylmalate dehydratase, EC 4.2.1.33
   3-Carboxy-2-hydroxy-4-methylpentanoate <-> 2-Isopropylmaleate + H2O  (cytosol)
   Genes: WP_003799576.1 or WP_003800514.1 or (WP_003799576.1 and WP_336579440.1)
   Rhea 10676, 10677; KEGG R04001; MetaNetX MNXR100827

21. Isovaleryl CoA synthetase
   3-Methylbutanoic acid + ATP + CoA -> AMP + Isovaleryl-CoA + Diphosphate  (cytosol)
   Genes: WP_003800730.1

22. Methylmalonate semialdehyde dehydrogenase, EC 1.2.1.27
   2-Methyl-3-oxopropanoate + CoA + NAD+ -> CO2 + NADH + Propanoyl-CoA  (cytosol)
   Genes: WP_131070640.1
   KEGG R00922; MetaNetX MNXR101662

23. L-threonine deaminase, EC 4.3.1.19
   L-Threonine -> 2-Oxobutanoate + Ammonium  (cytosol)
   Genes: WP_003800781.1 or WP_003802099.1 or WP_003803080.1 or WP_039943139.1
   Rhea 22108, 22109; KEGG R00996; MetaNetX MNXR104714

24. Isoleucine biosynthesi step i
   2-Oxobutanoate + Hydroxy ethyl Thiamin diphosphate -> (S)-2-Aceto-2-hydroxybutanoate + Thiamine diphosphate  (cytosol)
   Genes: WP_003800576.1 or WP_003801077.1
   MetaNetX MNXR105294

Genes: WP_003803174.1, WP_059317603.1, WP_003800576.1, WP_003801077.1, WP_003801075.1, WP_336580039.1, WP_336580040.1, WP_336579900.1, WP_336579473.1, WP_059318038.1, WP_003804381.1, WP_336579279.1, WP_336579441.1, WP_003799576.1, WP_003800514.1, WP_336579440.1, WP_207307440.1, WP_003800730.1, WP_003801073.1, WP_003805245.1, WP_131070640.1, WP_003800781.1, WP_003802099.1, WP_003803080.1, WP_039943139.1, WP_003805199.1, WP_301606773.1

Subsystem: Valine, leucine, and isoleucine metabolism